One subsystem of KBase model GCF_000022205.1, a genome-scale metabolic model of Halorubrum lacusprofundi ATCC 49239: 3 reactions and 4 genes.
The model file names no subsystems; reactions are grouped by the subsystem or pathway that their identifiers have in BiGG, VMH, KEGG or MetaCyc, so a group may be only a fragment of its pathway.

1. 2-phenylacetamide amidohydrolase, EC 3.5.1.4
   H2O + H+ + 2-Phenylacetamide ⇌ NH3 + PACT  (cytosol)
   Genes: HLAC_RS03415

2. (S)-3-hydroxyacyl-CoA:NAD+ oxidoreductase, EC 1.1.1.157, 1.1.1.35
   NAD + 4 H+ + (3S)-3-Hydroxyadipyl-CoA ⇌ NADH + 3-Oxoadipyl-CoA  (cytosol)
   Genes: HLAC_RS12225 and HLAC_RS08655

3. L-Phenylalanine:2-oxoglutarate aminotransferase, EC 2.6.1.1, 2.6.1.5, 2.6.1.57
   2-Oxoglutarate + L-Phenylalanine ⇌ L-Glutamate + Phenylpyruvate  (cytosol)
   Genes: hisC

Genes: HLAC_RS03415, HLAC_RS12225, HLAC_RS08655, hisC

Subsystem: Phenylalanine metabolism